Organism: Oryza glaberrima

Inferred computationally, by protein orthology, from the curated rice pathway; names of forms and residue numbers follow that pathway's proteins.

Steps in order:

1. S-methyl-L-methionine+L-homocysteine->L-methionine
Reaction: LHCYS + SMM -> L-Met
Location: cytosol
Enzyme or catalyst: homocysteine S-methyltransferase, S-adenosylmethionine-homocysteine S-methyltransferase activity (EC 2.1.1.10)
Where:
  LHCYS = L-homocysteine
  SMM = S-methyl-L-methionine zwitterion
  L-Met = L-methionine zwitterion
  homocysteine S-methyltransferase = any of LOC127767202, ORGLA12G0156000, LOC127752787
Follows, from another pathway: cystathionine beta-lyase
Next: step 2

2. Methionine S-methyltransferase
Reaction: L-Met + AdoMet -> AdoHcy + SMM
Location: cytosol
Enzyme or catalyst: LOC127773737, methionine S-methyltransferase activity (EC 2.1.1.12)
Where:
  AdoMet = S-adenosyl-L-methionine zwitterion
  AdoHcy = S-adenosyl-L-homocysteine zwitterion
Next: step 1

Genes (4): LOC127752787, LOC127767202, LOC127773737, ORGLA12G0156000

Name of the pathway: S-methylmethionine cycle
Plant Reactome R-OGL-1119349; GO: S-methylmethionine cycle (GO:0033528)

Part of: Amino acid metabolism